7,8-dihydroneopterin triphosphate biosynthesis in Thauera terpenica 58Eu

Class: Cofactor biosynthesis. Proteins placed by automatic annotation (unreviewed entries).

Sub-pathway: 7,8-dihydroneopterin triphosphate from GTP
Step 1 of 1: GTP cyclohydrolase I (EC 3.5.4.16). Genes: folE2 (M622_03975, S9ZDD9), folE (M622_09615, S9ZTW8), folE2 (M622_10025, S9ZU85)
  GTP + H2O = 7,8-dihydroneopterin 3'-triphosphate + formate + H(+) [RHEA:17473]
